Organism: Mariprofundus aestuarium CP-5, genome GCF_002795805.1 (Other_Proteobacteria); 12 of 16 orthologous groups of one pathway present.

- RsmA, 16S rRNA A1518 and A1519 N6-dimethyltransferase RsmA/KsgA/DIM1 (COG0030; EC 2.1.1.182): Ga0123461_RS00085 (WP_100278598.1, 257 aa)
- RsmB, 16S rRNA C967 or C1407 C5-methylase, RsmB/RsmF family (COG0144; EC 2.1.1.176): Ga0123461_RS05705 (WP_100277450.1, 401 aa)
- RsmC, 16S rRNA G1207 or 23S rRNA G1835 methylase RsmC/RlmG (COG2813; EC 2.1.1.172;EC 2.1.1.174): Ga0123461_RS02670 (WP_198507097.1, 334 aa), Ga0123461_RS03280 (WP_100277021.1, 178 aa)
- RsmD, 16S rRNA G966 N2-methylase RsmD (COG0742; EC 2.1.1.171): Ga0123461_RS00175 (WP_100276494.1, 178 aa)
- RsmE, 16S rRNA U1498 N3-methylase RsmE (COG1385; EC 2.1.1.193): Ga0123461_RS02155 (WP_100276831.1, 240 aa)
- RsmG, 16S rRNA G527 N7-methylase RsmG (COG0357; EC 2.1.1.170): Ga0123461_RS12225 (WP_100278587.1, 189 aa)
- RmsH, 16S rRNA C1402 N4-methylase RsmH (COG0275; EC 2.1.1.199): Ga0123461_RS02030 (WP_232710291.1, 347 aa), Ga0123461_RS08460 (WP_100277934.1, 191 aa)
- RsmI, 16S rRNA C1402 (ribose-2'-O) methylase RsmI (COG0313; EC 2.1.1.198): Ga0123461_RS09685 (WP_100278145.1, 285 aa)
- RimM, 16S rRNA maturation factor RimM (COG0806): Ga0123461_RS09990 (WP_100278201.1, 183 aa)
- RsuA, 16S rRNA U516 or 23S rRNA U2605 pseudouridylate synthase RsuA (COG1187; EC 5.4.99.19): Ga0123461_RS02665 (WP_100276921.1, 244 aa), Ga0123461_RS07695 (WP_100277796.1, 324 aa)
- YbeY, 16S rRNA maturation RNase YbeY (COG0319): Ga0123461_RS00980 (WP_100276641.1, 161 aa)
- RlmE, 16S rRNA U1369 methylase RlmE/FtsJ (COG0293): Ga0123461_RS06265 (WP_100277553.1, 214 aa)
Not found in this genome: IMP4 (COG2136), Nop10 (COG2260), Tsr3 (COG2042), GAR1 (COG3277)

Pathway or system: 16S rRNA modification.
